RNA processing > organelle machinery > RNA homeostasis > ribonuclease activities > exoribonuclease (RNase J)
Marchantia polymorpha, MapMan bin assignment (MapMan store resource 538)

Identifier: 16.6.3.1.2
Parent bin: RNA processing > organelle machinery > RNA homeostasis > ribonuclease activities

Genes assigned to this bin (1):
- mapoly0037s0113
